A KEGG organism pathway
Organism: Hymenobacter psoromatis (Prokaryotes > Bacteria > Bacteroidota > Hymenobacter)
The steps and any description are KEGG's general ones. This genome's genes are matched to them by orthology.

Reaction sequence 1 (genes listed for only part of it):
Step 1: L-Leucine <=> 4-Methyl-2-oxopentanoate. L-Leucine + 2-Oxoglutarate <=> 4-Methyl-2-oxopentanoate + L-Glutamate (R01090, EC 2.6.1.42). Catalysed by branched-chain amino acid aminotransferase: A0257_09885.
Step 2: 4-Methyl-2-oxopentanoate + Enzyme N6-(lipoyl)lysine => [Dihydrolipoyllysine-residue (2-methylpropanoyl)transferase] S-(3-methylbutanoyl)dihydrolipoyllysine. 4-Methyl-2-oxopentanoate + Thiamin diphosphate <=> 3-Methyl-1-hydroxybutyl-ThPP + CO2 (R07601, EC 1.2.4.4). Catalysed by 2-oxoisovalerate dehydrogenase E1 component: A0257_14545, A0257_03230. Then: 3-Methyl-1-hydroxybutyl-ThPP + Enzyme N6-(lipoyl)lysine <=> [Dihydrolipoyllysine-residue (2-methylpropanoyl)transferase] S-(3-methylbutanoyl)dihydrolipoyllysine + Thiamin diphosphate (R07602, EC 1.2.4.4). Catalysed by 2-oxoisovalerate dehydrogenase E1 component: A0257_14545, A0257_03230.
Step 3: [Dihydrolipoyllysine-residue (2-methylpropanoyl)transferase] S-(3-methylbutanoyl)dihydrolipoyllysine => 3-Methylbutanoyl-CoA + Enzyme N6-(dihydrolipoyl)lysine. Reaction R04097. No gene is listed for this step.
Step 4: Enzyme N6-(dihydrolipoyl)lysine => Enzyme N6-(lipoyl)lysine. Enzyme N6-(dihydrolipoyl)lysine + NAD+ <=> Enzyme N6-(lipoyl)lysine + NADH + H+ (R07618, EC 1.8.1.4). Catalysed by dihydrolipoyl dehydrogenase: A0257_14440, A0257_05805.
Step 5: From the product of step 3: 3-Methylbutanoyl-CoA => 3-Methylcrotonyl-CoA. Reaction R04095. No gene is listed for this step.
Step 6: 3-Methylcrotonyl-CoA => 3-Methylglutaconyl-CoA. ATP + 3-Methylcrotonyl-CoA + HCO3- <=> ADP + Orthophosphate + 3-Methylglutaconyl-CoA (R04138, EC 6.4.1.4). Catalysed by 3-methylcrotonyl-CoA carboxylase beta subunit: A0257_04620.
Step 7: 3-Methylglutaconyl-CoA <=> (S)-3-Hydroxy-3-methylglutaryl-CoA. (S)-3-Hydroxy-3-methylglutaryl-CoA <=> 3-Methylglutaconyl-CoA + H2O (R02085, EC 4.2.1.18). Catalysed by methylglutaconyl-CoA hydratase: A0257_09465.
Step 8: (S)-3-Hydroxy-3-methylglutaryl-CoA => Acetoacetate. (S)-3-Hydroxy-3-methylglutaryl-CoA <=> Acetyl-CoA + Acetoacetate (R01360, EC 4.1.3.4). Catalysed by hydroxymethylglutaryl-CoA lyase: A0257_02045.

Reaction sequence 2:
Step 1: Propanoyl-CoA => (S)-Methylmalonyl-CoA. ATP + Propanoyl-CoA + HCO3- <=> ADP + Orthophosphate + (S)-Methylmalonyl-CoA (R01859, EC 6.4.1.3). Catalysed by propionyl-CoA carboxylase beta subunit: A0257_02240.
Step 2: (S)-Methylmalonyl-CoA <=> (R)-Methylmalonyl-CoA. (R)-Methylmalonyl-CoA <=> (S)-Methylmalonyl-CoA (R02765, EC 5.1.99.1). Catalysed by methylmalonyl-CoA/ethylmalonyl-CoA epimerase: A0257_06200.
Step 3: (R)-Methylmalonyl-CoA <=> Succinyl-CoA (R00833, EC 5.4.99.2). Catalysed by methylmalonyl-CoA mutase: A0257_03785, A0257_03790.

Further reactions:
* L-Leucine <=> 4-Methyl-2-oxopentanoate. L-Leucine + H2O + NAD+ <=> 4-Methyl-2-oxopentanoate + Ammonia + NADH + H+ (R01088, EC 1.4.1.9). Catalysed by leucine dehydrogenase: A0257_11880.
* 3-Methyl-2-oxobutanoic acid + Thiamin diphosphate => 2-Methyl-1-hydroxypropyl-ThPP. 3-Methyl-2-oxobutanoic acid + Thiamin diphosphate <=> 2-Methyl-1-hydroxypropyl-ThPP + CO2 (R07599, EC 1.2.4.4). Catalysed by 2-oxoisovalerate dehydrogenase E1 component: A0257_14545, A0257_03230.
* 2-Methyl-1-hydroxypropyl-ThPP + Enzyme N6-(lipoyl)lysine <=> [Dihydrolipoyllysine-residue (2-methylpropanoyl)transferase] S-(2-methylpropanoyl)dihydrolipoyllysine + Thiamin diphosphate (R07600, EC 1.2.4.4). Catalysed by 2-oxoisovalerate dehydrogenase E1 component: A0257_14545, A0257_03230.
* (S)-3-Methyl-2-oxopentanoic acid + Thiamin diphosphate => 2-Methyl-1-hydroxybutyl-ThPP. (S)-3-Methyl-2-oxopentanoic acid + Thiamin diphosphate <=> 2-Methyl-1-hydroxybutyl-ThPP + CO2 (R07603, EC 1.2.4.4). Catalysed by 2-oxoisovalerate dehydrogenase E1 component: A0257_14545, A0257_03230.
* Enzyme N6-(lipoyl)lysine + 2-Methyl-1-hydroxybutyl-ThPP => [Dihydrolipoyllysine-residue (2-methylpropanoyl)transferase] S-(2-methylbutanoyl)dihydrolipoyllysine + Thiamin diphosphate. 2-Methyl-1-hydroxybutyl-ThPP + Enzyme N6-(lipoyl)lysine <=> [Dihydrolipoyllysine-residue (2-methylpropanoyl)transferase] S-(2-methylbutanoyl)dihydrolipoyllysine + Thiamin diphosphate (R07604, EC 1.2.4.4). Catalysed by 2-oxoisovalerate dehydrogenase E1 component: A0257_14545, A0257_03230.
* 2-Methylacetoacetyl-CoA => Propanoyl-CoA + Acetyl-CoA. Propanoyl-CoA + Acetyl-CoA <=> CoA + 2-Methylacetoacetyl-CoA (R00927, EC 2.3.1.16). Catalysed by acetyl-CoA acyltransferase: A0257_19065.
* Acetyl-CoA <=> Acetoacetyl-CoA. 2 Acetyl-CoA <=> CoA + Acetoacetyl-CoA (R00238, EC 2.3.1.16, 2.3.1.9). Catalysed by acetyl-CoA C-acetyltransferase: A0257_06835; acetyl-CoA acyltransferase: A0257_19065.
* (S)-Methylmalonate semialdehyde => Methylmalonate. (S)-Methylmalonate semialdehyde + NAD+ + H2O <=> Methylmalonate + NADH + H+ (R03869, EC 1.2.1.3). Catalysed by aldehyde dehydrogenase (NAD+): A0257_13680.
* Acetoacetate <=> Acetoacetyl-CoA. Succinyl-CoA + Acetoacetate <=> Succinate + Acetoacetyl-CoA (R00410, EC 2.8.3.5). Catalysed by 3-oxoacid CoA-transferase subunit A: A0257_17760; 3-oxoacid CoA-transferase subunit B: A0257_17750.
* L-Valine <=> 3-Methyl-2-oxobutanoic acid. L-Valine + 2-Oxoglutarate <=> 3-Methyl-2-oxobutanoic acid + L-Glutamate (R01214, EC 2.6.1.42). Catalysed by branched-chain amino acid aminotransferase: A0257_09885.
* L-Valine <=> 3-Methyl-2-oxobutanoic acid. L-Valine + H2O + NAD+ <=> 3-Methyl-2-oxobutanoic acid + Ammonia + NADH + H+ (R01434, EC 1.4.1.9). Catalysed by leucine dehydrogenase: A0257_11880.
* 2-Methyl-3-oxopropanoate => Propanoyl-CoA. 2-Methyl-3-oxopropanoate + CoA + NAD+ <=> Propanoyl-CoA + CO2 + NADH + H+ (R00922, EC 1.2.1.27). Catalysed by malonate-semialdehyde dehydrogenase (acetylating) / methylmalonate-semialdehyde dehydrogenase: A0257_08840.
* L-Isoleucine <=> (S)-3-Methyl-2-oxopentanoic acid. L-Isoleucine + 2-Oxoglutarate <=> (S)-3-Methyl-2-oxopentanoic acid + L-Glutamate (R02199, EC 2.6.1.42). Catalysed by branched-chain amino acid aminotransferase: A0257_09885.

The pathway described above: Valine, leucine and isoleucine degradation - Hymenobacter psoromatis
KEGG pathway hyp00280
Class: Metabolism > Amino acid metabolism
